Carbohydrate-active enzymes of one genome, by CAZy family (locus or protein name [GenBank protein]).
Glycoside Hydrolases (GH) in 25 proteins; GlycosylTransferases (GT) in 16 proteins; Polysaccharide Lyases (PL) in 5 proteins; Carbohydrate Esterases (CE) in 2 proteins; Carbohydrate-Binding Modules (CBM) in 3 proteins

GH1
  NCTC13738_01311 (GmuD) [SQG20702.1]
  NCTC13738_01143 (Bgla_2) [SQG20307.1]
  NCTC13738_01642 (LacG) [SQG21369.1]
  NCTC13738_00495 (Bgla_1) [SQG18847.1]
GH2
  NCTC13738_01303 (LacZ) [SQG20689.1]
GH13
  NCTC13738_01780 (DexS) [SQG21654.1]
  NCTC13738_01684 (DexB) [SQG21473.1]
GH18
  NCTC13738_01550 (EndoS) [SQG21158.1]
GH23
  NCTC13738_00993 [SQG19978.1]
GH25
  NCTC13738_00515 (Amid_1) [SQG18884.1]
GH32
  NCTC13738_01552 (ScrB) [SQG21162.1]
GH38
  NCTC13738_01315 (MngB) [SQG20709.1]
GH73
  NCTC13738_01428 (Amid9) [SQG20984.1]
  NCTC13738_01516 (Amid_2) [SQG21116.1]
  NCTC13738_00738 [SQG19365.1]
  NCTC13738_00623 (Lytg_1) [SQG19114.1]
  NCTC13738_00870 (Lytg_2) [SQG19593.1]
  NCTC13738_00739 (Mur1.2) [SQG19367.1]
GH77
  NCTC13738_01119 (MalQ) [SQG20253.1]
GH84
  NCTC13738_01312 (HyL) [SQG20704.1]
GH88
  NCTC13738_00537 (UgL) [SQG18922.1]
GH125
  NCTC13738_01314 [SQG20707.1]
GH170
  NCTC13738_01142 (fragment) [SQG20304.1]
GHnc
  NCTC13738_01859 (IsaA) [SQG21817.1]
GT2
  NCTC13738_01867 (Hasa_1) (fragment) [SQG21833.1]
  NCTC13738_00442 (YfdH) [SQG18745.1]
  NCTC13738_00684 (ArnC) [SQG19247.1]
  NCTC13738_00678 (RgpbC) [SQG19233.1]
  NCTC13738_01868 (Hasa_2) (fragment) [SQG21836.1]
  NCTC13738_00681 (HyaD) [SQG19240.1]
GT4
  NCTC13738_00448 (YwaG) [SQG18760.1]
  NCTC13738_00677 (RgpaC) [SQG19231.1]
  NCTC13738_00447 [SQG18758.1]
GT28
  NCTC13738_01256 (MurG) [SQG20608.1]
GT35
  NCTC13738_01118 (GlgP) [SQG20251.1]
GT51
  NCTC13738_01364 (Pbp1A) [SQG20769.1]
  NCTC13738_01752 (PonA) [SQG21597.1]
  NCTC13738_00128 (PbpD) [SQG18200.1]
GT81
  NCTC13738_00469 [SQG18797.1]
GT119
  NCTC13738_00521 (FtsW) [SQG18897.1]
PL8
  NCTC13738_00889 (HylA) [SQG19634.1]
PL12
  NCTC13738_00532 [SQG18914.1]
PL16
  NCTC13738_00863 [SQG19575.1]
PLnc
  NCTC13738_00615 [SQG19099.1]
  NCTC13738_01436 [SQG21000.1]
CE4
  NCTC13738_01175 (DeadD) [SQG20458.1]
CE9
  NCTC13738_01400 (NagA) [SQG20851.1]
CBM41+CBM41+CBM48+GH13
  NCTC13738_01683 (PulA) [SQG21471.1]
CBM50
  NCTC13738_00410 [SQG18682.1]

Name of this entry: Streptococcus pyogenes NCTC13738.